Ribosome 30S subunit in Alkalicella caledoniensis LB2

Genome GCF_014467015.1 (Clostridia); 21 of 21 orthologous groups present.

- RpsA, Ribosomal protein S1 (COG0539): HYG86_RS01510 (WP_213167207.1, 582 aa)
- RpsB, Ribosomal protein S2 (COG0052): HYG86_RS17515 (WP_213166841.1, 230 aa)
- RpsC, Ribosomal protein S3 (COG0092): HYG86_RS08270 (WP_213168769.1, 224 aa)
- RpsD, Ribosomal protein S4 or related protein (COG0522): HYG86_RS08160 (WP_213168728.1, 208 aa)
- RpsE, Ribosomal protein S5 (COG0098): HYG86_RS08215 (WP_213168747.1, 166 aa)
- RpsF, Ribosomal protein S6 (COG0360): HYG86_RS09710 (WP_213165389.1, 94 aa)
- RpsG, Ribosomal protein S7 (COG0049): HYG86_RS08320 (WP_213168787.1, 156 aa)
- RpsH, Ribosomal protein S8 (COG0096): HYG86_RS08230 (WP_213168754.1, 132 aa)
- RpsI, Ribosomal protein S9 (COG0103): HYG86_RS08120 (WP_213168713.1, 131 aa)
- RpsJ, Ribosomal protein S10 (COG0051): HYG86_RS08305 (WP_213168781.1, 102 aa)
- RpsK, Ribosomal protein S11 (COG0100): HYG86_RS08165 (WP_213168730.1, 130 aa)
- RpsL, Ribosomal protein S12 (COG0048): HYG86_RS08325 (WP_213168789.1, 125 aa)
- RpsM, Ribosomal protein S13 (COG0099): HYG86_RS08170 (WP_213168732.1, 122 aa)
- RpsN, Ribosomal protein S14 (COG0199): HYG86_RS08235 (WP_213168755.1, 61 aa)
- RpsO, Ribosomal protein S15P/S13E (COG0184): HYG86_RS17630 (WP_213166862.1, 86 aa)
- RpsP, Ribosomal protein S16 (COG0228): HYG86_RS17170 (WP_213166774.1, 82 aa)
- RpsQ, Ribosomal protein S17 (COG0186): HYG86_RS08255 (WP_213168763.1, 85 aa)
- RpsR, Ribosomal protein S18 (COG0238): HYG86_RS09720 (WP_213165391.1, 75 aa)
- RpsS, Ribosomal protein S19 (COG0185): HYG86_RS08280 (WP_213168773.1, 93 aa)
- RpsT, Ribosomal protein S20 (COG0268): HYG86_RS01735 (WP_213167248.1, 87 aa)
- RpsU, Ribosomal protein S21 (COG0828): HYG86_RS01645 (WP_213167232.1, 58 aa)
